IMP biosynthesis via salvage pathway in Pseudolactococcus insecticola

Class: Purine metabolism. Proteins placed by automatic annotation (unreviewed entries).

Sub-pathway: IMP from hypoxanthine
Step 1 of 1: hypoxanthine phosphoribosyltransferase (EC 2.4.2.8). Genes: hpt (Hs20B_09050, A0A6A0B9L3)
  GMP + diphosphate = guanine + 5-phospho-alpha-D-ribose 1-diphosphate [RHEA:25424]
  IMP + diphosphate = hypoxanthine + 5-phospho-alpha-D-ribose 1-diphosphate [RHEA:17973]
